Glycerol degradation via glycerol kinase pathway in Granulicella mallensis MP5ACTX8

Class: Polyol metabolism. Proteins placed by automatic annotation (unreviewed entries).

Sub-pathway: sn-glycerol 3-phosphate from glycerol
Step 1 of 1: glycerol kinase (EC 2.7.1.30). Genes: glpK (AciX8_2529, G8NZA7)
  glycerol + ATP = sn-glycerol 3-phosphate + ADP + H(+) [RHEA:21644]
